# Arginine biosynthesis - Salvia splendens (scarlet sage)
KEGG pathway sspl00220
Organism: Salvia splendens (scarlet sage) (Eukaryotes > Plants > Eudicots > Mint family)
The steps and any description are KEGG's general ones. This genome's genes are matched to them by orthology.
Class: Metabolism > Amino acid metabolism

## Ornithine biosynthesis, glutamate => ornithine (module M00028, complete in this genome)
Step 1: L-Glutamate => N-Acetyl-L-glutamate. Acetyl-CoA + L-Glutamate <=> CoA + N-Acetyl-L-glutamate (R00259, EC 2.3.1.1). Catalysed by glutamate N-acetyltransferase / amino-acid N-acetyltransferase: 121748911, 121750903; amino-acid N-acetyltransferase: 121772763, 121760191, 121766339.
Step 2: N-Acetyl-L-glutamate => N-Acetyl-L-glutamate 5-phosphate. ATP + N-Acetyl-L-glutamate <=> ADP + N-Acetyl-L-glutamate 5-phosphate (R02649, EC 2.7.2.8). Catalysed by acetylglutamate kinase: 121799038, 121794151.
Step 3: N-Acetyl-L-glutamate 5-phosphate => N-Acetyl-L-glutamate 5-semialdehyde. N-Acetyl-L-glutamate 5-semialdehyde + Orthophosphate + NADP+ <=> N-Acetyl-L-glutamate 5-phosphate + NADPH + H+ (R03443, EC 1.2.1.38). Catalysed by N-acetyl-gamma-glutamyl-phosphate reductase: 121745603, 121742135.
Step 4: N-Acetyl-L-glutamate 5-semialdehyde => N-Acetylornithine. N-Acetylornithine + 2-Oxoglutarate <=> N-Acetyl-L-glutamate 5-semialdehyde + L-Glutamate (R02283, EC 2.6.1.11). Catalysed by acetylornithine aminotransferase: 121745277, 121742527.
Step 5: N-Acetylornithine => L-Ornithine. N-Acetylornithine + H2O <=> Acetate + L-Ornithine (R00669, EC 3.5.1.14, 3.5.1.16). Catalysed by acetylornithine deacetylase: 121756441, 121759435; aminoacylase: 121745000, 121758150, 121741959. Alternatively: N-Acetylornithine + L-Glutamate <=> L-Ornithine + N-Acetyl-L-glutamate (R02282, EC 2.3.1.35). Catalysed by glutamate N-acetyltransferase / amino-acid N-acetyltransferase: 121748911, 121750903.

## Arginine biosynthesis, ornithine => arginine (module M00844, complete in this genome)
Step 1: Carbamoyl phosphate + L-Ornithine => L-Citrulline. Carbamoyl phosphate + L-Ornithine <=> Orthophosphate + L-Citrulline (R01398, EC 2.1.3.3). Catalysed by ornithine carbamoyltransferase: 121759737, 121754996.
Step 2: L-Citrulline + L-Aspartate => N-(L-Arginino)succinate. ATP + L-Citrulline + L-Aspartate <=> AMP + Diphosphate + N-(L-Arginino)succinate (R01954, EC 6.3.4.5). Catalysed by argininosuccinate synthase: 121798169, 121744997, 121793657, 121740941.
Step 3: N-(L-Arginino)succinate => L-Arginine + Fumarate. N-(L-Arginino)succinate <=> Fumarate + L-Arginine (R01086, EC 4.3.2.1). Catalysed by argininosuccinate lyase: 121749761, 121752301.

## Ornithine-ammonia cycle (module M00978, partly present)
Step 1: Ammonia => L-Glutamine. ATP + L-Glutamate + Ammonia <=> ADP + Orthophosphate + L-Glutamine (R00253, EC 6.3.1.2). Catalysed by glutamine synthetase: 121785013, 121772742, 121787306, 121775035, 121777473, 121805477, 121808367, 121741846, 121783466, 121809870.
Step 2: L-Glutamine => Carbamoyl phosphate. 2 ATP + L-Glutamine + HCO3- + H2O <=> 2 ADP + Orthophosphate + L-Glutamate + Carbamoyl phosphate (R00575, EC 6.3.5.5). Catalysed by carbamoyl-phosphate synthase large subunit: 121758756, 121804421, 121808238, 121755576, 121755798; carbamoyl-phosphate synthase small subunit: 121785195, 121787776.
Step 3: Carbamoyl phosphate => L-Citrulline. Reaction R01398 (121759737, 121754996), as in step 1 of module M00844.
Step 4: L-Citrulline => N-(L-Arginino)succinate. Reaction R01954 (121798169, 121744997, 121793657, 121740941), as in step 2 of module M00844.
Step 5: N-(L-Arginino)succinate => L-Arginine. Reaction R01086 (121749761, 121752301), as in step 3 of module M00844.
Step 6: L-Arginine => CO2 + Ammonia. Reaction R13308. No gene is listed for this step.

## Further reactions
  N-Acetyl-L-citrulline => L-Citrulline. N-Acetyl-L-citrulline + H2O <=> Acetate + L-Citrulline (R09107, EC 3.5.1.16). Catalysed by acetylornithine deacetylase: 121756441, 121759435.
  L-Arginine => L-Ornithine + Urea. L-Arginine + H2O <=> L-Ornithine + Urea (R00551, EC 3.5.3.1). Catalysed by arginase: 121784549, 121762429, 121793856, 121809294.
  L-Glutamate <=> Ammonia. L-Glutamate + NAD+ + H2O <=> 2-Oxoglutarate + Ammonia + NADH + H+ (R00243, EC 1.4.1.3). Catalysed by glutamate dehydrogenase (NAD(P)+): 121811221, 121801828, 121794368, 121781293, 121742943.
  L-Glutamate <=> Ammonia. L-Glutamate + NADP+ + H2O <=> 2-Oxoglutarate + Ammonia + NADPH + H+ (R00248, EC 1.4.1.3, 1.4.1.4). Catalysed by glutamate dehydrogenase (NAD(P)+): 121811221, 121801828, 121794368, 121781293, 121742943; glutamate dehydrogenase (NADP+): 121798569, 121771575, 121768415.
  L-Arginine <=> L-Citrulline. 2 L-Arginine + 4 Oxygen + 3 NADPH + 3 H+ <=> 2 Nitric oxide + 2 L-Citrulline + 3 NADP+ + 4 H2O (R00557, EC 1.14.13.39). Catalysed by nitric oxide-associated protein 1, plant: 121756935, 121755293.
  L-Glutamine => Ammonia. L-Glutamine + H2O <=> L-Glutamate + Ammonia (R00256, EC 6.3.5.5). Catalysed by carbamoyl-phosphate synthase large subunit: 121758756, 121804421, 121808238, 121755576, 121755798; carbamoyl-phosphate synthase small subunit: 121785195, 121787776.
  Urea => Ammonia + HCO3-. Urea + 2 H2O <=> HCO3- + 2 Ammonia (R13420, EC 3.5.1.5). Catalysed by urease: 121798652.
  2-Oxoglutarate => L-Glutamate. L-Alanine + 2-Oxoglutarate <=> Pyruvate + L-Glutamate (R00258, EC 2.6.1.2). Catalysed by alanine transaminase: 121744794, 121771792, 121801166, 121794135, 121741509; glutamate--glyoxylate aminotransferase: 121771524, 121771525, 121768294, 121768295.
  2-Oxoglutarate => L-Glutamate. L-Aspartate + 2-Oxoglutarate <=> Oxaloacetate + L-Glutamate (R00355, EC 2.6.1.1). Catalysed by aspartate aminotransferase, chloroplastic: 121785040, 121752423; aspartate aminotransferase, cytoplasmic: 121744554, 121804808, 121741463, 121808470; aspartate aminotransferase, mitochondrial: 121804567, 121807215.

## Compounds on the reference map, across all species
CO2; Ammonia; L-Glutamate; 2-Oxoglutarate; L-Aspartate; L-Arginine; L-Glutamine; L-Ornithine; Urea; Fumarate; Carbamoyl phosphate; L-Citrulline; N-Acetylornithine; N-Acetyl-L-glutamate; Urea-1-carboxylate; N-Acetyl-L-glutamate 5-semialdehyde; N-(L-Arginino)succinate; N-Acetyl-L-glutamate 5-phosphate; N-Acetyl-L-citrulline; LysW-L-glutamate; LysW-L-glutamyl 5-phosphate; LysW-L-glutamate 5-semialdehyde; LysW-L-ornithine

## Modules complete in this genome
  Ornithine biosynthesis, glutamate => ornithine (M00028)
  Arginine biosynthesis, ornithine => arginine (M00844)

## Related pathways
  Citrate cycle (TCA cycle); Pyrimidine metabolism; Alanine, aspartate and glutamate metabolism; Arginine and proline metabolism; D-Amino acid metabolism; Nitrogen metabolism
